Organism: Microbacterium oryzae. Proteins placed by automatic annotation (unreviewed entries).

Other members. Genes: D7D94_00895 (A0A6I6DXP9)

Pathway: protein glycosylation (protein modification) in Microbacterium oryzae.
